Pathway: Riboflavin metabolism - Glycine max (soybean)
KEGG pathway gmx00740
Organism: Glycine max (soybean) (Eukaryotes > Plants > Eudicots > Pea family)
Projected from a reference pathway through KEGG orthologs, so not all of it need apply to this organism.
Class: Metabolism > Metabolism of cofactors and vitamins

Riboflavin biosynthesis, plants and bacteria, GTP => riboflavin/FMN/FAD (module M00125, complete in this genome)
(1) GTP => 2,5-Diamino-6-(5-phospho-D-ribosylamino)pyrimidin-4(3H)-one. GTP + 4 H2O <=> Formate + 2,5-Diamino-6-(5-phospho-D-ribosylamino)pyrimidin-4(3H)-one + 2 Orthophosphate (R00425, EC 3.5.4.25). Catalysed by 3,4-dihydroxy 2-butanone 4-phosphate synthase / GTP cyclohydrolase II: 100782332, 100791378, 100801046, 100791686, 100795684, 100786573, 100778763.
(2) 2,5-Diamino-6-(5-phospho-D-ribosylamino)pyrimidin-4(3H)-one => 5-Amino-6-(5'-phosphoribosylamino)uracil. 2,5-Diamino-6-(5-phospho-D-ribosylamino)pyrimidin-4(3H)-one + H2O <=> 5-Amino-6-(5'-phosphoribosylamino)uracil + Ammonia (R03459, EC 3.5.4.26). Catalysed by diaminohydroxyphosphoribosylaminopyrimidine deaminase / 5-amino-6-(5-phosphoribosylamino)uracil reductase: 100786393, 100812653, 100789675, 100801283.
(3) 5-Amino-6-(5'-phosphoribosylamino)uracil => 5-Amino-6-(5'-phospho-D-ribitylamino)uracil. 5-Amino-6-(5'-phospho-D-ribitylamino)uracil + NADP+ <=> 5-Amino-6-(5'-phosphoribosylamino)uracil + NADPH + H+ (R03458, EC 1.1.1.193). Catalysed by diaminohydroxyphosphoribosylaminopyrimidine deaminase / 5-amino-6-(5-phosphoribosylamino)uracil reductase: 100786393, 100812653, 100789675, 100801283.
(4) 5-Amino-6-(5'-phospho-D-ribitylamino)uracil => 5-Amino-6-(1-D-ribitylamino)uracil. 5-Amino-6-(5'-phospho-D-ribitylamino)uracil + H2O <=> 5-Amino-6-(1-D-ribitylamino)uracil + Orthophosphate (R07280, EC 3.1.3.104). Catalysed by FMN hydrolase / 5-amino-6-(5-phospho-D-ribitylamino)uracil phosphatase: 100527586, 100790345; 5-amino-6-(5-phospho-D-ribitylamino)uracil phosphatase: 100782347, 100798181.
(5) New starting compound: D-Ribulose 5-phosphate => L-3,4-Dihydroxybutan-2-one 4-phosphate. D-Ribulose 5-phosphate <=> L-3,4-Dihydroxybutan-2-one 4-phosphate + Formate (R07281, EC 4.1.99.12). Catalysed by 3,4-dihydroxy 2-butanone 4-phosphate synthase / GTP cyclohydrolase II: 100782332, 100791378, 100801046, 100791686, 100795684, 100786573, 100778763.
(6) 5-Amino-6-(1-D-ribitylamino)uracil + L-3,4-Dihydroxybutan-2-one 4-phosphate => 6,7-Dimethyl-8-(D-ribityl)lumazine. 5-Amino-6-(1-D-ribitylamino)uracil + L-3,4-Dihydroxybutan-2-one 4-phosphate <=> 6,7-Dimethyl-8-(D-ribityl)lumazine + 2 H2O + Orthophosphate (R04457, EC 2.5.1.78). Catalysed by 6,7-dimethyl-8-ribityllumazine synthase: 100818483, 100798694.
(7) 6,7-Dimethyl-8-(D-ribityl)lumazine => Riboflavin. 2 6,7-Dimethyl-8-(D-ribityl)lumazine <=> Riboflavin + 5-Amino-6-(1-D-ribitylamino)uracil (R00066, EC 2.5.1.9). Catalysed by riboflavin synthase: 100809163.
(8) Riboflavin => FMN. ATP + Riboflavin <=> ADP + FMN (R00549, EC 2.7.1.26). Catalysed by riboflavin kinase / FMN hydrolase: 100811525, 100791323, 100806927, 100801888.
(9) FMN => FAD. ATP + FMN <=> Diphosphate + FAD (R00161, EC 2.7.7.2). Catalysed by FAD synthetase: 100808911.

Further reactions
* FMN => Riboflavin. FMN + H2O <=> Riboflavin + Orthophosphate (R00548, EC 3.1.3.102, 3.1.3.2). Catalysed by tartrate-resistant acid phosphatase type 5: 100817359, 100816294, 100793835, 100807560, 100787655, 100818610, 100789603, PAP (606505), 100813453; FMN hydrolase / 5-amino-6-(5-phospho-D-ribitylamino)uracil phosphatase: 100527586, 100790345; riboflavin kinase / FMN hydrolase: 100811525, 100791323, 100806927, 100801888.
* FAD => FMN. FAD + H2O <=> AMP + FMN (R00160, EC 3.6.1.18, 3.6.1.9). Catalysed by ectonucleotide pyrophosphatase/phosphodiesterase family member 1/3: 100789438, 100793652, 100800630; ADP-ribose/FAD diphosphatase: 100777180, 100783108, 100808417.
* Prenol => Dimethylallyl phosphate. Prenol + ATP <=> Dimethylallyl phosphate + ADP (R12897, EC 2.7.1.-). Catalysed by hydroxyethylthiazole kinase: 100786113.

Compounds on the reference map, across all species
FAD; GTP; FMN; D-Ribulose 5-phosphate; Dimethylallyl diphosphate; Riboflavin; Ribitol; Reduced riboflavin; 5-Amino-6-(5'-phosphoribosylamino)uracil; 2,5-Diamino-6-(5-phospho-D-ribosylamino)pyrimidin-4(3H)-one; FADH2; Prenol; Lumichrome; Reduced FMN; Dimethylbenzimidazole; 6,7-Dimethyl-8-(D-ribityl)lumazine; 5-Amino-6-(5'-phospho-D-ribitylamino)uracil; 5-Amino-6-(1-D-ribitylamino)uracil; 7-Hydroxy-6-methyl-8-ribityllumazine; L-3,4-Dihydroxybutan-2-one 4-phosphate; 2-Amino-5-formylamino-6-(5-phospho-D-ribosylamino)pyrimidin-4(3H)-one; 2,5-Diamino-6-(5-phospho-D-ribitylamino)pyrimidin-4(3H)-one; Dimethylallyl phosphate; Prenylated FMNH2

Modules complete in this genome
* Riboflavin biosynthesis, plants and bacteria, GTP => riboflavin/FMN/FAD (M00125)

Related pathways
* Pentose phosphate pathway; Pentose and glucuronate interconversions; Purine metabolism; Porphyrin metabolism; Terpenoid backbone biosynthesis

References
* Vitreschak AG et al. Regulation of riboflavin biosynthesis and transport genes in bacteria by transcriptional and translational attenuation. Nucleic Acids Res 30:3141-51 (2002) doi:10.1093/nar/30.14.3141
* Fischer M et al. Biosynthesis of riboflavin: 6,7-dimethyl-8-ribityllumazine synthase of Schizosaccharomyces pombe. Eur J Biochem 269:519-26 (2002) doi:10.1046/j.0014-2956.2001.02674.x
* Haase I et al. Temperature-dependent presteady state kinetics of lumazine synthase from the hyperthermophilic eubacterium Aquifex aeolicus. J Biol Chem 278:37909-15 (2003) doi:10.1074/jbc.M303090200
* Fischer M et al. Structures and reaction mechanisms of riboflavin synthases of eubacterial and archaeal origin. Biochem Soc Trans 33:780-4 (2005) doi:10.1042/BST0330780
